Organism: Lentinus tigrinus ALCF2SS1-6. Proteins placed by automatic annotation (unreviewed entries).

Other members. Genes: L227DRAFT_609594 (A0A5C2SGR9)

Pathway: pyridoxal 5'-phosphate salvage (cofactor metabolism) in Lentinus tigrinus ALCF2SS1-6.
